One CAZy family.
Activities in Family: Modules of approx 120 residues usually found appended to xylanases. The xylan-binding function and the relatedness (circular permutation) to family CBM36 has been demonstrated [PMID: 20659893].

Name of this entry: Carbohydrate-Binding Module family CBM60.